# Chromatin organisation > DNA methylation > RNA-directed DNA methylation (RdDM) pathway > regulatory protein (IDN/IDP)

Organism: Lupinus albus
Source: MapMan bin assignment (PLAZA 5.0)

Genes assigned to this bin (6):
Lalb_Chr17g0346241, Lalb_Chr04g0264381, Lalb_Chr18g0053251, Lalb_Chr24g0394121, Lalb_Chr25g0278941, Lalb_Chr20g0116931

Identifier: 12.5.1.4
Parent bin: Chromatin organisation > DNA methylation > RNA-directed DNA methylation (RdDM) pathway
